Target: Kpna1
Organism: Rattus norvegicus (translated from human by orthology)
Evidence: text mining, prediction, high-throughput screens or automatic expansion of pathway diagrams; not curated as such by hand
Identifier: A0A8I6AKK8

Text-mined or predicted regulation:
Transcription factors without a cited paper, each regulates transcription of Kpna1: A0A8I5ZMQ8, E2f4, Egr1, Ets1, Fos, Foxa1, Mitf [PAZAR, DoRothEA confidence D]; A6KIC0, Tgif2 [ReMap, DoRothEA confidence D]; Gata3 [HOCOMOCO, PAZAR, DoRothEA confidence C]; Tfap2c [ENCODE-proximal, PAZAR, DoRothEA confidence D]; Tp53 [HOCOMOCO, JASPAR, PAZAR, DoRothEA confidence C]